PlantSEED subsystem: Pectin metabolism

Organism: Physcomitrium patens. PlantSEED functional roles with their genes and reactions; genes were assigned by protein similarity to curated Arabidopsis enzymes.

Polygalacturonate 4-alpha-galacturonosyltransferase (EC 2.4.1.43)
  genes: Phpat.023G030200.1, Phpat.024G045900.1, Phpat.024G011400.1, Phpat.022G000400.1, Phpat.017G008400.1, Phpat.012G003300.1, Phpat.001G111800.1, Phpat.006G088700.1, Phpat.005G007900.1
  UDP => UDPgalacturonate
Polygalacturonase (EC 3.2.1.15)
  genes: Phpat.001G047600.1, Phpat.009G079200.1
  H2O <=> 1-4-alpha-D-galacturonosyl
Pectinesterase (EC 3.1.1.11)
  genes: Phpat.008G005200.1, Phpat.010G002900.1, Phpat.018G000900.1, Phpat.010G094300.1, Phpat.003G138600.1, Phpat.008G008500.1, Phpat.025G050800.1
  H2O + Methylesterified-homogalacturonan <=> H+ + Methanol + 1-4-alpha-D-galacturonosyl

Class: Cell wall

MetaCyc pathways covered: homogalacturonan biosynthesis; xylogalacturonan biosynthesis